A KEGG organism pathway
Organism: Oceanobacillus iheyensis (Prokaryotes > Bacteria > Bacilli > Oceanobacillus)
Genes are placed on KEGG's reference pathway by orthology. The organism may not use every step.

[Genes]
  OB2934: undecaprenyl-phosphate N-acetylglucosaminyltransferase (teichoic acid linkage unit synthesis) [K02851; EC 2.7.8.33, 2.7.8.35]
  OB2910: teichoic acid linkage unit synthesis (undecaprenyl-phosphate N-acetylglucosaminyltransferase) [K02851; EC 2.7.8.33, 2.7.8.35]
  cysE (OB0098): serine O-acetyltransferase [K00640; EC 2.3.1.30]

The pathway described above: Exopolysaccharide biosynthesis - Oceanobacillus iheyensis
KEGG pathway oih00543
Class: Metabolism > Glycan biosynthesis and metabolism
